External stimuli response > symbiont > symbiosis signalling pathway > transcription factor (ERN1)
Glycine max, MapMan bin assignment (PLAZA 5.0)

Identifier: 26.10.1.7
Parent bin: External stimuli response > symbiont > symbiosis signalling pathway

Genes assigned to this bin (17):
- LOC100792432 (ethylene-responsive transcription factor ERN1)
- LOC100803832 (ethylene-responsive transcription factor ERN3)
- LOC100809046 (ethylene-responsive transcription factor ERN3)
- LOC100799444 (ethylene-responsive transcription factor ABR1)
- ERN (ethylene-responsive transcription factor ERN1)
- LOC100793940 (ethylene-responsive transcription factor ERN2)
- LOC100796159 (ethylene-responsive transcription factor ERN1)
- LOC100801199 (ethylene-responsive transcription factor CRF3)
- Glyma.03G017300
- LOC100782886 (ethylene-responsive transcription factor ERN1)
- LOC102661478 (uncharacterized LOC102661478)
- LOC102667106 (uncharacterized LOC102667106)
- LOC100807374 (ethylene-response factor C3)
- LOC100527497 (ethylene-responsive transcription factor ERN1)
- LOC100786711 (ethylene-responsive transcription factor ERN2)
- LOC100790398 (ethylene-responsive transcription factor ERN2)
- LOC100800716 (AP2-type DNA binding domain-containing protein)
